# Glutathione metabolism - Novosphingobium resinovorum
KEGG pathway nre00480
Organism: Novosphingobium resinovorum (Prokaryotes > Bacteria > Alphaproteobacteria > Novosphingobium)
Projected from a reference pathway through KEGG orthologs, so not all of it need apply to this organism.
Class: Metabolism > Metabolism of other amino acids

## Glutathione biosynthesis, glutamate => glutathione (module M00118, complete in this genome)
1. L-Glutamate => gamma-L-Glutamyl-L-cysteine. ATP + L-Glutamate + L-Cysteine <=> ADP + Orthophosphate + gamma-L-Glutamyl-L-cysteine (R00894, EC 6.3.2.2). Catalysed by glutamate---cysteine ligase: BES08_15875.
2. gamma-L-Glutamyl-L-cysteine => Glutathione. ATP + gamma-L-Glutamyl-L-cysteine + Glycine <=> ADP + Orthophosphate + Glutathione (R00497, EC 6.3.2.3). Catalysed by glutathione synthase: BES08_03850.

## Further reactions
  NADPH + Glutathione disulfide => NADP+ + Glutathione. 2 Glutathione + NADP+ <=> Glutathione disulfide + NADPH + H+ (R00115, EC 1.8.1.7). Catalysed by glutathione reductase (NADPH): BES08_02145.
  Glutathione => Glutathione disulfide. Hydrogen peroxide + 2 Glutathione <=> Glutathione disulfide + 2 H2O (R00274, EC 1.11.1.9). Catalysed by glutathione peroxidase: BES08_12640.
  Glutathione => Cys-Gly + L-Glutamate. Glutathione + H2O <=> Cys-Gly + L-Glutamate (R00494, EC 3.4.19.13). Catalysed by gamma-glutamyltranspeptidase / glutathione hydrolase: BES08_13280.
  Cys-Gly => Glycine + L-Cysteine. Cys-Gly + H2O <=> L-Cysteine + Glycine (R00899, EC 3.4.11.1, 3.4.11.2). Catalysed by leucyl aminopeptidase: BES08_05535, BES08_16425; aminopeptidase N: BES08_14920.
  Glutathione + L-Amino acid => (5-L-Glutamyl)-L-amino acid + Cys-Gly. Glutathione + L-Amino acid <=> Cys-Gly + (5-L-Glutamyl)-L-amino acid (R01262, EC 2.3.2.2). Catalysed by gamma-glutamyltranspeptidase / glutathione hydrolase: BES08_13280.
  RX + Glutathione => R-S-Glutathione. RX + Glutathione <=> Halide + R-S-Glutathione (R03522, EC 2.5.1.18). Catalysed by glutathione S-transferase: BES08_12650, BES08_17300, BES08_17925, BES08_04685, BES08_04700, BES08_04710, BES08_06690, BES08_02345, BES08_27860, BES08_27875, BES08_27940, BES08_01825, BES08_06140, BES08_10320, BES08_16315, BES08_24590.
  R-S-Glutathione => R-S-Cysteinylglycine + L-Glutamate. R-S-Glutathione + H2O <=> R-S-Cysteinylglycine + L-Glutamate (R03916, EC 2.3.2.2). Catalysed by gamma-glutamyltranspeptidase / glutathione hydrolase: BES08_13280.
  R-S-Cysteinylglycine => S-Substituted L-cysteine + Glycine. R-S-Cysteinylglycine + H2O <=> S-Substituted L-cysteine + Glycine (R04951, EC 3.4.11.1, 3.4.11.2). Catalysed by leucyl aminopeptidase: BES08_05535, BES08_16425; aminopeptidase N: BES08_14920.
  Glutathione => Glutathione disulfide. 2 Glutathione + ROOH <=> Glutathione disulfide + H2O + ROH (R12578, EC 1.11.1.27). Catalysed by glutaredoxin/glutathione-dependent peroxiredoxin: BES08_02285.
  NADP+ => NADPH. Isocitrate + NADP+ <=> 2-Oxoglutarate + CO2 + NADPH + H+ (R00267, EC 1.1.1.42). Catalysed by isocitrate dehydrogenase: BES08_07705.
  NADP+ => NADPH. beta-D-Glucose 6-phosphate + NADP+ <=> D-Glucono-1,5-lactone 6-phosphate + NADPH + H+ (R02736, EC 1.1.1.363, 1.1.1.49). Catalysed by glucose-6-phosphate 1-dehydrogenase: BES08_09975.
  L-Ornithine => Putrescine. L-Ornithine <=> Putrescine + CO2 (R00670, EC 4.1.1.17). Catalysed by ornithine decarboxylase: BES08_02060.
  Putrescine => Spermidine. S-Adenosylmethioninamine + Putrescine <=> 5'-Methylthioadenosine + Spermidine (R01920, EC 2.5.1.16). Catalysed by spermidine synthase: BES08_19225.
  Cadaverine => Aminopropylcadaverine. S-Adenosylmethioninamine + Cadaverine <=> 5'-Methylthioadenosine + Aminopropylcadaverine (R08359, EC 2.5.1.16). Catalysed by spermidine synthase: BES08_19225.

## Modules complete in this genome
  Glutathione biosynthesis, glutamate => glutathione (M00118)
